Thiamine diphosphate biosynthesis in Simiduia aestuariiviva

Class: Cofactor biosynthesis. Proteins placed by automatic annotation (unreviewed entries).

Sub-pathway: thiamine diphosphate from thiamine phosphate
Step 1 of 1: thiamine-phosphate kinase (EC 2.7.4.16). Genes: thiL (FHS30_000223, A0A839UNN4)
  thiamine phosphate + ATP = thiamine diphosphate + ADP [RHEA:15913]

Not placed at a step:
Member: tRNA uracil 4-sulfurtransferase (EC 2.8.1.4). Genes: thiI (FHS30_000328, A0A839UH00)
  [ThiI sulfur-carrier protein]-S-sulfanyl-L-cysteine + a uridine in tRNA + 2 reduced [2Fe-2S]-[ferredoxin] + ATP + H(+) = [ThiI sulfur-carrier protein]-L-cysteine + a 4-thiouridine in tRNA + 2 oxidized [2Fe-2S]-[ferredoxin] + AMP + diphosphate [RHEA:24176]
  [ThiS sulfur-carrier protein]-C-terminal Gly-Gly-AMP + S-sulfanyl-L-cysteinyl-[cysteine desulfurase] + AH2 = [ThiS sulfur-carrier protein]-C-terminal-Gly-aminoethanethioate + L-cysteinyl-[cysteine desulfurase] + A + AMP + 2 H(+) [RHEA:43340]
Member: phosphomethylpyrimidine synthase (EC 4.1.99.17). Genes: thiC (FHS30_002153, A0A839UUA7)
  5-amino-1-(5-phospho-beta-D-ribosyl)imidazole + S-adenosyl-L-methionine = 4-amino-2-methyl-5-(phosphooxymethyl)pyrimidine + CO + 5'-deoxyadenosine + formate + L-methionine + 3 H(+) [RHEA:24840]
Member: thiazole synthase (EC 2.8.1.10). Genes: thiG (FHS30_002156, A0A839UTX0)
  [ThiS sulfur-carrier protein]-C-terminal-Gly-aminoethanethioate + 2-iminoacetate + 1-deoxy-D-xylulose 5-phosphate = [ThiS sulfur-carrier protein]-C-terminal Gly-Gly + 2-[(2R,5Z)-2-carboxy-4-methylthiazol-5(2H)-ylidene]ethyl phosphate + 2 H2O + H(+) [RHEA:26297]
Other members. Genes: FHS30_002157 (A0A839UR51), FHS30_003408 (A0A839UXY4)
